# Secondary bile acid biosynthesis - Sulfurovum indicum
KEGG pathway sinu00121
Organism: Sulfurovum indicum (Prokaryotes > Bacteria > Campylobacterota > Sulfurovum)
The steps and any description are KEGG's general ones. This genome's genes are matched to them by orthology.
Class: Metabolism > Lipid metabolism

Genes
IMZ28_07650: enoyl-ACP reductase [K00076; EC 1.1.1.159]
